DUMP biosynthesis in Spirilliplanes yamanashiensis

Class: Pyrimidine metabolism. Proteins placed by automatic annotation (unreviewed entries).

Sub-pathway: dUMP from dCTP (dUTP route)
Step 2 of 2: dUTP diphosphatase (EC 3.6.1.23). Genes: dut (Sya03_10160, A0A8J4DHN7)
  dUTP + H2O = dUMP + diphosphate + H(+) [RHEA:10248]
